A KEGG organism pathway
Organism: Carnobacterium antarcticum (Prokaryotes > Bacteria > Bacilli > Carnobacterium)
Genes are placed on KEGG's reference pathway by orthology. The organism may not use every step.

Genes:
  NY10_2170: Enolase [K01689; EC 4.2.1.11]
  NY10_286: Polyribonucleotide nucleotidyltransferase [K00962; EC 2.7.7.8]
  NY10_2178: 3'-to-5' exoribonuclease RNase R [K12573; EC 3.1.13.1]
  NY10_1341: ATP-dependent RNA helicase YxiN [K05592; EC 5.6.2.7]
  NY10_2011: DEAD-box ATP-dependent RNA helicase CshA [K05592; EC 5.6.2.7]
  NY10_376: ATP-dependent DNA helicase RecQ [K03654; EC 5.6.2.4]
  NY10_85: ATP-dependent DNA helicase RecQ [K03654; EC 5.6.2.4]
  NY10_2003: Transcription termination factor Rho [K03628]
  NY10_2390: Hydrolase (HAD superfamily) [K18682; EC 3.1.-.-]
  NY10_255: Ribonuclease J1 (endonuclease and 5' exonuclease) [K12574; EC 3.1.-.-]
  NY10_290: Ribonuclease J2 (endoribonuclease) [K12574; EC 3.1.-.-]
  NY10_2085: 6-phosphofructokinase [K00850; EC 2.7.1.11]
  NY10_360: 6-phosphofructokinase [K00850; EC 2.7.1.11]
  NY10_552: Chaperone protein DnaK [K04043]
  NY10_2104: Heat shock protein 60 family chaperone GroEL [K04077; EC 5.6.1.7]

Name of this pathway: RNA degradation - Carnobacterium antarcticum
KEGG pathway carc03018
Class: Genetic Information Processing > Folding, sorting and degradation
